A KEGG organism pathway
Organism: Enterococcus faecalis D32 (Prokaryotes > Bacteria > Bacilli > Enterococcus)
Genes are placed on KEGG's reference pathway by orthology. The organism may not use every step.

[Reactions]
  L-Glutamate <=> Ammonia + 2-Oxoglutarate. L-Glutamate + NADP+ + H2O <=> 2-Oxoglutarate + Ammonia + NADPH + H+ (R00248, EC 1.4.1.13, 1.4.1.4). Catalysed by glutamate dehydrogenase (NADP+): EFD32_1228; glutamate synthase (NADPH) small chain: EFD32_2129.
  L-Glutamine + 2-Oxoglutarate => L-Glutamate. 2 L-Glutamate + NADP+ <=> L-Glutamine + 2-Oxoglutarate + NADPH + H+ (R00114, EC 1.4.1.13). Catalysed by glutamate synthase (NADPH) small chain: EFD32_2129.
  L-Glutamate => L-Glutamine. ATP + L-Glutamate + Ammonia <=> ADP + Orthophosphate + L-Glutamine (R00253, EC 6.3.1.2). Catalysed by glutamine synthetase: EFD32_1751.
  L-Glutamine => Ammonia + L-Glutamate. L-Glutamine + H2O <=> L-Glutamate + Ammonia (R00256, EC 3.5.1.2, 6.3.5.5). Catalysed by carbamoyl-phosphate synthase large subunit: EFD32_1450; carbamoyl-phosphate synthase small subunit: EFD32_1451; phosphoribosylformylglycinamidine synthase subunit PurQ / glutaminase: EFD32_1516.
  L-Glutamine => Carbamoyl phosphate. 2 ATP + L-Glutamine + HCO3- + H2O <=> 2 ADP + Orthophosphate + L-Glutamate + Carbamoyl phosphate (R00575, EC 6.3.5.5). Catalysed by carbamoyl-phosphate synthase large subunit: EFD32_1450; carbamoyl-phosphate synthase small subunit: EFD32_1451.
  L-Glutamine => D-Glucosamine 6-phosphate. L-Glutamine + D-Fructose 6-phosphate <=> L-Glutamate + D-Glucosamine 6-phosphate (R00768, EC 2.6.1.16). Catalysed by glutamine---fructose-6-phosphate transaminase (isomerizing): EFD32_1742.
  L-Glutamine => 5-Phosphoribosylamine. 5-Phosphoribosylamine + Diphosphate + L-Glutamate <=> L-Glutamine + 5-Phospho-alpha-D-ribose 1-diphosphate + H2O (R01072, EC 2.4.2.14). Catalysed by amidophosphoribosyltransferase: EFD32_1514.
  L-Alanine <=> Pyruvate. L-Alanine + 2-Oxoglutarate <=> Pyruvate + L-Glutamate (R00258, EC 2.6.1.2). Catalysed by alanine-synthesizing transaminase: EFD32_1117.
  L-Aspartate => L-Alanine. L-Aspartate <=> L-Alanine + CO2 (R00397, EC 4.1.1.12). Catalysed by aspartate 4-decarboxylase: EFD32_0849.
  L-Asparagine => L-Aspartate. L-Asparagine + H2O <=> L-Aspartate + Ammonia (R00485, EC 3.5.1.1). Catalysed by L-asparaginase: EFD32_0971.
  L-Asparagine => 2-Oxosuccinamate. L-Asparagine + 2-Oxo acid <=> 2-Oxosuccinamate + L-Amino acid (R01346, EC 2.6.1.14). Catalysed by asparagine---oxo-acid transaminase: EFD32_1994.
  L-Aspartate => N6-(1,2-Dicarboxyethyl)-AMP. GTP + IMP + L-Aspartate <=> GDP + Orthophosphate + N6-(1,2-Dicarboxyethyl)-AMP (R01135, EC 6.3.4.4). Catalysed by adenylosuccinate synthase: purA (EFD32_0016).
  N6-(1,2-Dicarboxyethyl)-AMP => Fumarate. N6-(1,2-Dicarboxyethyl)-AMP <=> Fumarate + AMP (R01083, EC 4.3.2.2). Catalysed by adenylosuccinate lyase: EFD32_1984.
  L-Aspartate => N-Carbamoyl-L-aspartate. Carbamoyl phosphate + L-Aspartate <=> Orthophosphate + N-Carbamoyl-L-aspartate (R01397, EC 2.1.3.2). Catalysed by aspartate carbamoyltransferase catalytic subunit: EFD32_1453.

[Compounds on the reference map, across all species]
Ammonia; Pyruvate; L-Glutamate; 2-Oxoglutarate; Oxaloacetate; L-Alanine; Succinate; L-Aspartate; L-Glutamine; Fumarate; L-Asparagine; Citrate; Carbamoyl phosphate; Succinate semialdehyde; 4-Aminobutanoate; D-Glucosamine 6-phosphate; D-Aspartate; N-Carbamoyl-L-aspartate; 2-Oxoglutaramate; N-Acetyl-L-aspartate; 2-Oxosuccinamate; 5-Phosphoribosylamine; N-(L-Arginino)succinate; N6-(1,2-Dicarboxyethyl)-AMP; (S)-1-Pyrroline-5-carboxylate; N-Acetylaspartylglutamate; beta-Citryl-L-glutamate; N-Acetylaspartylglutamylglutamate

This pathway is Alanine, aspartate and glutamate metabolism - Enterococcus faecalis D32.
KEGG pathway efd00250
Class: Metabolism > Amino acid metabolism

[Related pathways]
  Glycolysis / Gluconeogenesis; Citrate cycle (TCA cycle); Arginine biosynthesis; Purine metabolism; Pyrimidine metabolism; Glycine, serine and threonine metabolism; Monobactam biosynthesis; Lysine biosynthesis; Arginine and proline metabolism; beta-Alanine metabolism; Cyanoamino acid metabolism; D-Amino acid metabolism; Glutathione metabolism; Amino sugar and nucleotide sugar metabolism; Pyruvate metabolism; Glyoxylate and dicarboxylate metabolism; Butanoate metabolism; C5-Branched dibasic acid metabolism; Nicotinate and nicotinamide metabolism; Pantothenate and CoA biosynthesis; Porphyrin metabolism; Nitrogen metabolism
